Organism: Thermococcus thioreducens. Proteins placed by automatic annotation (unreviewed entries).

Sub-pathway: adenosylcobalamin from cob(II)yrinate a,c-diamide
Step 7 of 7: adenosylcobinamide-GDP ribazoletransferase (EC 2.7.8.26). Genes: cobS (A3L14_06060, A0A0Q2M3J7)
  alpha-ribazole 5'-phosphate + adenosylcob(III)inamide-GDP = adenosylcob(III)alamin 5'-phosphate + GMP + H(+) [RHEA:23560]
  alpha-ribazole + adenosylcob(III)inamide-GDP = adenosylcob(III)alamin + GMP + H(+) [RHEA:16049]

Not placed at a step:
Other members. Genes: cobD (A3L14_06040, A0A0Q2RET8), cobQ (A3L14_06090, A0A0Q2XML8)

Pathway: adenosylcobalamin biosynthesis (cofactor biosynthesis) in Thermococcus thioreducens.
